Organism: Ceratophyllum demersum
Source: MapMan bin assignment (PLAZA 5.0)

Genes assigned to this bin (9):
CDE04G1746 CDE02G3259 CDE01G0322 CDE06G2111 CDE02G1518 CDE02G0466 CDE01G0395 CDE07G1173 CDE05G1344

MapMan bin: Multi-process regulation > Rop-GTPase regulatory system > ROP GTPase effector activities > GTPase effector (BDR)
Identifier: 27.4.5.3
Parent bin: Multi-process regulation > Rop-GTPase regulatory system > ROP GTPase effector activities
